RNA polymerase in Neotabrizicola shimadae N10

Genome GCF_019623905.1 (Alphaproteobacteria); 6 of 16 orthologous groups present.

- RpoA, DNA-directed RNA polymerase, alpha subunit/40 kD subunit (COG0202): JO391_RS00905 (WP_220662343.1, 338 aa)
- RpoB, DNA-directed RNA polymerase, beta subunit/140 kD subunit (COG0085): JO391_RS01065 (WP_220662373.1, 1377 aa)
- RpoC, DNA-directed RNA polymerase, beta' subunit/160 kD subunit (COG0086): JO391_RS01060 (WP_220662372.1, 1414 aa)
- RpoD, DNA-directed RNA polymerase, sigma subunit (sigma70/sigma32) (COG0568): JO391_RS03030 (WP_220662731.1, 664 aa), JO391_RS03280 (WP_220662776.1, 293 aa), JO391_RS08695 (WP_220664144.1, 298 aa)
- RpoE, DNA-directed RNA polymerase specialized sigma subunit, sigma24 family (COG1595): JO391_RS07390 (WP_220663794.1, 177 aa), JO391_RS10480 (WP_220660440.1, 179 aa), JO391_RS12135 (WP_220660750.1, 199 aa), JO391_RS14040 (WP_220661090.1, 181 aa), JO391_RS17510 (WP_310795044.1, 186 aa)
- RpoZ, DNA-directed RNA polymerase, subunit K/omega (COG1758): JO391_RS18735 (WP_220661921.1, 117 aa)
Not found in this genome: RpoE (COG3343), RpoEps (COG5503), RpoF (COG1460), RpoN (COG1508), FliA (COG1191), RPB5 (COG2012), RPB7 (COG1095), RPB9 (COG1594), RPB11 (COG1761), RPC10 (COG1996)
